# Photosynthesis > photorespiration > aminotransferase activities > glutamate-glyoxylate transaminase

Organism: Beta vulgaris subsp. vulgaris
Source: MapMan bin assignment (MapMan store resource 534)

Genes assigned to this bin (1):
- bv6_148110_nuir

Identifier: 1.3.3.1
Parent bin: Photosynthesis > photorespiration > aminotransferase activities
